L-serine biosynthesis in Arcticibacter pallidicorallinus

Class: Amino-acid biosynthesis. Proteins placed by automatic annotation (unreviewed entries).

Sub-pathway: L-serine from 3-phospho-D-glycerate
Step 2 of 3: phosphoserine transaminase (EC 2.6.1.52). Genes: serC (B0I27_10668, A0A2T0U330)
  O-phospho-L-serine + 2-oxoglutarate = 3-phosphooxypyruvate + L-glutamate [RHEA:14329]
  4-(phosphooxy)-L-threonine + 2-oxoglutarate = (R)-3-hydroxy-2-oxo-4-phosphooxybutanoate + L-glutamate [RHEA:16573]
